# Solute transport > primary active transport > V-type ATPase complex > membrane V0 subcomplex

Organism: Trifolium pratense
Source: MapMan bin assignment (PLAZA 5.0)

Solute transport > primary active transport > V-type ATPase complex > membrane V0 subcomplex > subunit a (4):
TPR.G11530, TPR.G12504, TPR.G3005, TPR.G30502

Solute transport > primary active transport > V-type ATPase complex > membrane V0 subcomplex > subunit c (4):
TPR.G8066, TPR.G30064, TPR.G28167, TPR.G15667

Solute transport > primary active transport > V-type ATPase complex > membrane V0 subcomplex > subunit d (1):
TPR.G4258

Solute transport > primary active transport > V-type ATPase complex > membrane V0 subcomplex > subunit e (3):
- TPR.G18335
- TPR.G30643
- TPR.G39481

Identifier: 24.1.1.1
Parent bin: Solute transport > primary active transport > V-type ATPase complex
Child terms with annotated genes: Solute transport > primary active transport > V-type ATPase complex > membrane V0 subcomplex > subunit a (4); Solute transport > primary active transport > V-type ATPase complex > membrane V0 subcomplex > subunit c (4); Solute transport > primary active transport > V-type ATPase complex > membrane V0 subcomplex > subunit d (1); Solute transport > primary active transport > V-type ATPase complex > membrane V0 subcomplex > subunit e (3)
